3,8-divinyl-chlorophyllide a biosynthesis I (aerobic, light-dependent)

Organism: Zea mays HP301
Source: MaizeGDB_E2P2_HP301 E2P2 pathway table (computationally predicted pathway/genome database)

Steps:
1. uroporphyrinogen-III + 4 H+ => coproporphyrinogen III + 4 CO2 (EC 4.1.1.37; UROGENDECARBOX-RXN)
   enzyme: uroporphyrinogen decarboxylase, encoded by Zm00027ab008060, Zm00027ab016440, Zm00027ab104260, Zm00027ab107230, Zm00027ab161770, Zm00027ab232200, Zm00027ab363500, Zm00027ab363520, Zm00027ab363530, Zm00027ab363540, Zm00027ab363550, Zm00027ab424860
2. coproporphyrinogen III + dioxygen + 2 H+ => protoporphyrinogen IX + 2 CO2 + 2 H2O (EC 1.3.3.3; RXN0-1461)
   enzyme: coproporphyrinogen oxidase, encoded by Zm00027ab071330, Zm00027ab437030
3. protoporphyrinogen IX + 3 dioxygen => protoporphyrin IX + 3 hydrogen peroxide (EC 1.3.3.4; PROTOPORGENOXI-RXN)
   enzyme: protoporphyrinogen oxidase, encoded by Zm00027ab079100, Zm00027ab130780, Zm00027ab337240
4. ATP + protoporphyrin IX + Mg2+ + H2O => 3 H+ + Mg-protoporphyrin + phosphate + ADP (EC 6.6.1.1; RXN1F-20)
   enzyme: magnesium chelatase, encoded by Zm00027ab066880, Zm00027ab215960, Zm00027ab413580, Zm00027ab440060
5. S-adenosyl-L-methionine + Mg-protoporphyrin => S-adenosyl-L-homocysteine + magnesium-protoporphyrin IX 13-monomethyl ester (EC 2.1.1.11; RXN-MG-PROTOPORPHYRIN-METHYLESTER-SYN)
   enzyme: magnesium protoporphyrin IX methyltransferase, encoded by Zm00027ab275030
6. magnesium-protoporphyrin IX 13-monomethyl ester + dioxygen + NADPH + H+ => 131-hydroxy-magnesium-protoporphyrin IX 13-monomethyl ester + NADP+ + H2O (EC 1.14.13.81; RXN-5282)
   no enzyme is linked to this step in the database
7. 131-hydroxy-magnesium-protoporphyrin IX 13-monomethyl ester + NADPH + H+ + dioxygen => 131-oxo-magnesium-protoporphyrin IX 13-monomethyl ester + NADP+ + 2 H2O (EC 1.14.13.81; RXN-5283)
   no enzyme is linked to this step in the database
8. 131-oxo-magnesium-protoporphyrin IX 13-monomethyl ester + dioxygen + NADPH => 3,8-divinyl protochlorophyllide a + NADP+ + 2 H2O (EC 1.14.13.81; RXN-5284)
   no enzyme is linked to this step in the database
9. 3,8-divinyl protochlorophyllide a + NADPH + H+ + hν => NADP+ + 3,8-divinyl chlorophyllide a (EC 1.3.1.33; RXN-5285)
   enzyme: protochlorophyllide reductase, encoded by Zm00027ab045060, Zm00027ab066590, Zm00027ab225060

Genes (25): Zm00027ab008060, Zm00027ab016440, Zm00027ab104260, Zm00027ab107230, Zm00027ab161770, Zm00027ab232200, Zm00027ab363500, Zm00027ab363520, Zm00027ab363530, Zm00027ab363540, Zm00027ab363550, Zm00027ab424860, Zm00027ab071330, Zm00027ab437030, Zm00027ab079100, Zm00027ab130780, Zm00027ab337240, Zm00027ab066880, Zm00027ab215960, Zm00027ab413580, Zm00027ab440060, Zm00027ab275030, Zm00027ab045060, Zm00027ab066590, Zm00027ab225060

Identifier: CHLOROPHYLL-SYN
Synonyms: light-dependent aerobic 3,8-divinyl-chlorophyllide a biosynthesis I; light-dependent aerobic chlorophyllide a biosynthesis I
Pathway class: Chlorophyllide a Biosynthesis
Linked pathways: chlorophyllide a -> chlorophyll a biosynthesis I; uroporphyrinogen-III -> tetrapyrrole biosynthesis I (from glutamate)
Evidence in the reference record: computational, experimental
References: PMID 1392602, 7889936, 20127142, 8616232

Summary (from the reference record of this pathway):
General Information: Chlorophyll is a green photosynthetic pigment found in photosynthetic plants, algae, and bacteria. Its name is derived from ancient Greek: chloros = green and phyllon = leaf. Chlorophyll absorbs mostly in the blue and, to a lesser extent, red portions of the electromagnetic spectrum, hence its intense green color. There are several variants of chlorophyll (for example, see chlorophyll cycle for the biosynthesis of chlorophyll b and bacteriochlorophyll a biosynthesis for the biosynthesis of bacteriochlorophyll a). T This pathway describes the formation of chlorophyllide a, an important intermediate in the biosynthesis of all chlorophylls. About This Pathway The biosynthetic pathway of chlorophylls begins with the condensation of eight molecules of 5-aminolevulinate (ALA, originating from L-glutamate) to uroporphyrinogen-III, the first cyclic tetrapyrrole (see tetrapyrrole biosynthesis I (from glutamate)). This compound is then sequentially converted to protoporphyrin IX, which is the branch-point intermediate to hemes and chlorophylls. The incorporation of Mg2+ into protoporphyrin IX occurs at the next step, resulting in the formation of Mg-protoporphyrin (MgP). A methyl transferase subsequently converts MgP into magnesium-protoporphyrin IX 13-monomethyl ester (MgPMME), which is the substrate for a cyclase reaction, involving molecular oxygen. The cyclase forms 3,8-divinyl protochlorophyllide a, an intermediate that contains a fifth ring (ring E), characteristic of all chlorophylls. Finally, a combined action by 3,8-divinyl protochlorophyllide a 8-vinyl-reductase (NADPH) and protochlorophyllide oxidoreductase results in the light-dependent formation of chlorophyllide a. This biosynthetic pathway, which occurs in all aerobic photosynthetic organisms, has been described through genetic analysis of bacterial mutants and in vitro reconstitution of individual reactions [PMID 9442890, 12242396, 14617630].
